1-deoxy-D-xylulose 5-phosphate biosynthesis in Anabaenopsis elenkinii CCIBt3563

Class: Metabolic intermediate biosynthesis. Proteins placed by automatic annotation (unreviewed entries).

Sub-pathway: 1-deoxy-D-xylulose 5-phosphate from D-glyceraldehyde 3-phosphate and pyruvate
Step 1 of 1: 1-deoxy-D-xylulose-5-phosphate synthase (EC 2.2.1.7). Genes: dxs (IM676_12040, A0A7U3NM60)
  D-glyceraldehyde 3-phosphate + pyruvate + H(+) = 1-deoxy-D-xylulose 5-phosphate + CO2 [RHEA:12605]
